MapMan bin: Protein translocation > endoplasmic reticulum > co-translational insertion system > SRP (signal recognition particle) complex > component SRP19
Species: Salvia bowleyana
Database: MapMan bin assignment (PLAZA 5.0)
Identifier: 23.3.1.1.1
Parent bin: Protein translocation > endoplasmic reticulum > co-translational insertion system > SRP (signal recognition particle) complex

Genes assigned to this bin (1):
- SalBow4G3050
